A KEGG organism pathway
Organism: Poeciliopsis prolifica (blackstripe livebearer) (Eukaryotes > Animals > Fishes > other Teleostei)
Genes are placed on KEGG's reference pathway by orthology. The organism may not use every step.

[Reactions]
Riboflavin => FMN. ATP + Riboflavin <=> ADP + FMN (R00549, EC 2.7.1.26). Catalysed by riboflavin kinase: rfk (129372122).
FMN => FAD. ATP + FMN <=> Diphosphate + FAD (R00161, EC 2.7.7.2). Catalysed by FAD synthetase: flad1 (129371537).
FMN => Riboflavin. FMN + H2O <=> Riboflavin + Orthophosphate (R00548, EC 3.1.3.2). Catalysed by tartrate-resistant acid phosphatase type 5: acp5a (129367367); low molecular weight phosphotyrosine protein phosphatase: acp1 (129351232); lysosomal acid phosphatase: acp2 (129379031).
Riboflavin => Reduced riboflavin. Reduced riboflavin + NADP+ <=> Riboflavin + NADPH + H+ (R05707, EC 1.5.1.30). Catalysed by biliverdin reductase / flavin reductase: blvrb (129358719).
FAD => FMN. FAD + H2O <=> AMP + FMN (R00160, EC 3.6.1.9). Catalysed by ectonucleotide pyrophosphatase/phosphodiesterase family member 1/3: enpp1 (129375301), 129375795.
FAD => FADH2. FAD + NADPH + H+ <=> FADH2 + NADP+ (R09520, EC 1.5.1.30). Catalysed by biliverdin reductase / flavin reductase: blvrb.

Name of this pathway: Riboflavin metabolism - Poeciliopsis prolifica (blackstripe livebearer)
KEGG pathway pprl00740
Class: Metabolism > Metabolism of cofactors and vitamins
